Organism: Sporosarcina pasteurii. Proteins placed by automatic annotation (unreviewed entries).

Sub-pathway: L-seryl-tRNA(Sec) from L-serine and tRNA(Sec)
Step 1 of 1: serine--tRNA ligase (EC 6.1.1.11). Genes: serS (NCTC4822_00033, A0A380BA69)
  tRNA(Ser) + L-serine + ATP = L-seryl-tRNA(Ser) + AMP + diphosphate + H(+) [RHEA:12292]
  tRNA(Sec) + L-serine + ATP = L-seryl-tRNA(Sec) + AMP + diphosphate + H(+) [RHEA:42580]

Pathway: selenocysteinyl-tRNA(Sec) biosynthesis (aminoacyl-trna biosynthesis) in Sporosarcina pasteurii.
